A KEGG organism pathway
Organism: Pieris brassicae (large cabbage white) (Eukaryotes > Animals > Insects > Lepidoptera)
Derived from the reference map by orthology, which does not show that the pathway is active here.

[Reaction sequence 1 (genes listed for only part of it)]
1) 4-Hydroxybenzoate + all-trans-Polyprenyl diphosphate => 4-Hydroxy-3-polyprenylbenzoate. all-trans-Polyprenyl diphosphate + 4-Hydroxybenzoate <=> 4-Hydroxy-3-polyprenylbenzoate + Diphosphate (R05000, EC 2.5.1.39). Catalysed by 4-hydroxybenzoate polyprenyltransferase: Coq2 (123715025).
2) 4-Hydroxy-3-polyprenylbenzoate => 3,4-Dihydroxy-5-polyprenylbenzoate. 4-Hydroxy-3-polyprenylbenzoate + 2 Reduced [2Fe-2S] ferredoxin + Oxygen + 2 H+ <=> 3,4-Dihydroxy-5-polyprenylbenzoate + 2 Oxidized [2Fe-2S] ferredoxin + H2O (R08770, EC 1.14.15.45). Catalysed by 4-hydroxy-3-polyprenylbenzoate 5-hydroxylase / 2-methoxy-6-polyprenylphenol 4-hydroxylase: Coq6 (123718436).
3) 3,4-Dihydroxy-5-polyprenylbenzoate => 3-Methoxy-4-hydroxy-5-polyprenylbenzoate. 3,4-Dihydroxy-5-polyprenylbenzoate + S-Adenosyl-L-methionine <=> 3-Methoxy-4-hydroxy-5-polyprenylbenzoate + S-Adenosyl-L-homocysteine (R08771, EC 2.1.1.114). Catalysed by polyprenyldihydroxybenzoate methyltransferase / 3-demethylubiquinol 3-O-methyltransferase: 123708366, 123713357, 123718905, 123718912.
4) 3-Methoxy-4-hydroxy-5-polyprenylbenzoate => 2-Polyprenyl-6-methoxyphenol. 3-Methoxy-4-hydroxy-5-polyprenylbenzoate <=> 2-Polyprenyl-6-methoxyphenol + CO2 (R08772, EC 4.1.1.130). Catalysed by 4-hydroxy-3-methoxy-5-polyprenylbenzoate decarboxylase: Coq4 (123707189).
5) 2-Polyprenyl-6-methoxyphenol => 2-Methoxy-6-all-trans-polyprenyl-1,4-benzoquinol. 2-Polyprenyl-6-methoxyphenol + 2 Reduced [2Fe-2S] ferredoxin + Oxygen + 2 H+ <=> 2-Methoxy-6-all-trans-polyprenyl-1,4-benzoquinol + 2 Oxidized [2Fe-2S] ferredoxin + H2O (R13426, EC 1.14.15.46). Catalysed by 4-hydroxy-3-polyprenylbenzoate 5-hydroxylase / 2-methoxy-6-polyprenylphenol 4-hydroxylase: Coq6.
6) 2-Methoxy-6-all-trans-polyprenyl-1,4-benzoquinol => 5-Methoxy-2-methyl-3-(all-trans-polyprenyl)benzene-1,4-diol. S-Adenosyl-L-methionine + 2-Methoxy-6-all-trans-polyprenyl-1,4-benzoquinol <=> S-Adenosyl-L-homocysteine + 5-Methoxy-2-methyl-3-(all-trans-polyprenyl)benzene-1,4-diol (R09737, EC 2.1.1.201). Catalysed by 2-methoxy-6-polyprenyl-1,4-benzoquinol methylase: Coq5 (123712896).
7) 5-Methoxy-2-methyl-3-(all-trans-polyprenyl)benzene-1,4-diol <=> 2-Polyprenyl-3-methyl-6-methoxy-1,4-benzoquinone. Reaction R13456. No gene is listed for this step.
8) 2-Polyprenyl-3-methyl-6-methoxy-1,4-benzoquinone => 2-Polyprenyl-3-methyl-5-hydroxy-6-methoxy-1,4-benzoquinone. 2-Polyprenyl-3-methyl-6-methoxy-1,4-benzoquinone + NADH + Oxygen <=> 2-Polyprenyl-3-methyl-5-hydroxy-6-methoxy-1,4-benzoquinone + NAD+ + H2O (R13408, EC 1.14.13.253). Catalysed by 3-demethoxyubiquinone 3-hydroxylase (NADH): Coq7 (123714738).
9) 2-Polyprenyl-3-methyl-5-hydroxy-6-methoxy-1,4-benzoquinone <=> Ubiquinone. 2-Polyprenyl-3-methyl-5-hydroxy-6-methoxy-1,4-benzoquinone + S-Adenosyl-L-methionine <=> Ubiquinone + S-Adenosyl-L-homocysteine (R08781, EC 2.1.1.64). Catalysed by polyprenyldihydroxybenzoate methyltransferase / 3-demethylubiquinol 3-O-methyltransferase: 123708366, 123713357, 123718905, 123718912.

[Further reactions]
  5-Methoxy-2-methyl-3-(all-trans-polyprenyl)benzene-1,4-diol => 3-Demethylubiquinol. 5-Methoxy-2-methyl-3-(all-trans-polyprenyl)benzene-1,4-diol + Reduced acceptor + Oxygen <=> 3-Demethylubiquinol + Acceptor + H2O (R12067, EC 1.14.99.60). Catalysed by 3-demethoxyubiquinol 3-hydroxylase: Coq7.
  Phylloquinol => Vitamin K1 epoxide. Gla protein + Vitamin K1 epoxide + H2O <=> Gla protein precursor + Phylloquinol + CO2 + Oxygen (R05144, EC 4.1.1.90). Catalysed by vitamin K-dependent gamma-carboxylase: 123714439.
  Vitamin K1 epoxide => Phylloquinone. Phylloquinone + Oxidized dithiothreitol + H2O <=> Vitamin K1 epoxide + Dithiothreitol (R03511, EC 1.17.4.4). Catalysed by vitamin-K-epoxide reductase (warfarin-sensitive): Vkor (123709376).
  Links 2-Polyprenyl-3-methyl-6-methoxy-1,4-benzoquinone and 2-Polyprenyl-3-methyl-5-hydroxy-6-methoxy-1,4-benzoquinone. 2-Polyprenyl-3-methyl-6-methoxy-1,4-benzoquinone + Reduced acceptor + Oxygen <=> 2-Polyprenyl-3-methyl-5-hydroxy-6-methoxy-1,4-benzoquinone + Acceptor + H2O (R08775, EC 1.14.13.-). Catalysed by 3-demethoxyubiquinol 3-hydroxylase: Coq7.
  Menaquinol => 2,3-Epoxymenaquinone. 2,3-Epoxymenaquinone + Gla protein + H2O <=> Menaquinol + Gla protein precursor + CO2 + Oxygen (R09991, EC 4.1.1.90). Catalysed by vitamin K-dependent gamma-carboxylase: 123714439.
  2,3-Epoxymenaquinone => Menaquinone. 2,3-Epoxymenaquinone + Dithiothreitol <=> Menaquinone + Oxidized dithiothreitol + H2O (R09992, EC 1.17.4.4). Catalysed by vitamin-K-epoxide reductase (warfarin-sensitive): Vkor.
  L-Tyrosine => 3-(4-Hydroxyphenyl)pyruvate. L-Tyrosine + 2-Oxoglutarate <=> 3-(4-Hydroxyphenyl)pyruvate + L-Glutamate (R00734, EC 2.6.1.5). Catalysed by tyrosine aminotransferase: Tat (123711672).
  3-(4-Hydroxyphenyl)pyruvate => Homogentisate. 3-(4-Hydroxyphenyl)pyruvate + Oxygen <=> Homogentisate + CO2 (R02521, EC 1.13.11.27). Catalysed by 4-hydroxyphenylpyruvate dioxygenase: 123709565, 123709887, 123710247.
  4-Coumarate => p-Coumaroyl-CoA. ATP + 4-Coumarate + CoA <=> AMP + Diphosphate + p-Coumaroyl-CoA (R01616, EC 6.2.1.12). Catalysed by 4-coumarate--CoA ligase: 123714264, 123718223.
  2-Hexaprenyl-3-methyl-5-hydroxy-6-methoxy-1,4-benzoquinone => Ubiquinone. 2-Hexaprenyl-3-methyl-5-hydroxy-6-methoxy-1,4-benzoquinone + S-Adenosyl-L-methionine <=> Ubiquinone-6 + S-Adenosyl-L-homocysteine (R02175, EC 2.1.1.64). Catalysed by polyprenyldihydroxybenzoate methyltransferase / 3-demethylubiquinol 3-O-methyltransferase: 123708366, 123713357, 123718905, 123718912.
  S-Adenosyl-L-methionine + 3-Demethylubiquinone-9 <=> S-Adenosyl-L-homocysteine + Ubiquinone-9 (R07235, EC 2.1.1.64). Catalysed by polyprenyldihydroxybenzoate methyltransferase / 3-demethylubiquinol 3-O-methyltransferase: 123708366, 123713357, 123718905, 123718912.
  2-Polyprenyl-6-methoxyphenol + Oxygen <=> 2-Polyprenyl-6-methoxy-1,4-benzoquinone + H2O (R08773, EC 1.14.13.-). Catalysed by 4-hydroxy-3-polyprenylbenzoate 5-hydroxylase / 2-methoxy-6-polyprenylphenol 4-hydroxylase: Coq6.
  2-Polyprenyl-6-methoxy-1,4-benzoquinone + S-Adenosyl-L-methionine <=> 2-Polyprenyl-3-methyl-6-methoxy-1,4-benzoquinone + S-Adenosyl-L-homocysteine (R08774). Catalysed by 2-methoxy-6-polyprenyl-1,4-benzoquinol methylase: Coq5.

The pathway described above: Ubiquinone and other terpenoid-quinone biosynthesis - Pieris brassicae (large cabbage white)
KEGG pathway pbx00130
Class: Metabolism > Metabolism of cofactors and vitamins

[Modules complete in this genome]
  Ubiquinone biosynthesis, eukaryotes, 4-hydroxybenzoate + polyprenyl-PP => ubiquinone (M00128)
